Adenosylcobalamin biosynthesis in Methanospirillum lacunae

Class: Cofactor biosynthesis. Proteins placed by automatic annotation (unreviewed entries).

Sub-pathway: cob(II)yrinate a,c-diamide from sirohydrochlorin (anaerobic route)
Step 10 of 10: cobyrinate a,c-diamide synthase (glutamine-hydrolyzing) (EC 6.3.5.11); Ni-sirohydrochlorin a,c-diamide synthase (EC 6.3.5.12). Genes: cbiA (DK846_04875, A0A2V2N606), cbiA (DK846_04690, A0A2V2NDL8)
  cob(II)yrinate + 2 L-glutamine + 2 ATP + 2 H2O = cob(II)yrinate a,c diamide + 2 L-glutamate + 2 ADP + 2 phosphate + 2 H(+) [RHEA:26289]
  Ni-sirohydrochlorin + 2 L-glutamine + 2 ATP + 2 H2O = Ni-sirohydrochlorin a,c-diamide + 2 L-glutamate + 2 ADP + 2 phosphate + 2 H(+) [RHEA:52896]

Sub-pathway: adenosylcobalamin from cob(II)yrinate a,c-diamide
Step 7 of 7: adenosylcobinamide-GDP ribazoletransferase (EC 2.7.8.26). Genes: cobS (DK846_11680, A0A2V2MTJ2)
  alpha-ribazole 5'-phosphate + adenosylcob(III)inamide-GDP = adenosylcob(III)alamin 5'-phosphate + GMP + H(+) [RHEA:23560]
  alpha-ribazole + adenosylcob(III)inamide-GDP = adenosylcob(III)alamin + GMP + H(+) [RHEA:16049]

Not placed at a step:
Other members. Genes: DK846_14020 (A0A2V2MW35), cobM (DK846_13995, A0A2V2MW72), cbiM (DK846_17000, A0A2V2N0L7), cbiN (DK846_16995, A0A2V2N0P6), DK846_14010 (A0A2V2N1U0), cobJ (DK846_14005, A0A2V2N2W1), cobQ (DK846_06975, A0A2V2N4K9), cobD (DK846_09800, A0A2V2N9I8)
